NAD biosynthesis in Escherichia coli K-12 sub MG1655

Genome GCF_000005845.2 (Gammaproteobacteria); 9 of 9 orthologous groups present.

- NadB, Aspartate oxidase (COG0029; EC 1.4.3.16): b2574 (NP_417069.1, 540 aa)
  L-aspartate + O2 = iminosuccinate + H2O2
- NadA, Quinolinate synthase (COG0379; EC 2.5.1.72): b0750 (NP_415271.1, 347 aa)
  iminosuccinate + dihydroxyacetone phosphate = quinolinate + phosphate + 2 H2O + H(+)
- NadC, Nicotinate-nucleotide pyrophosphorylase (COG0157; EC 2.4.2.19): b0109 (NP_414651.1, 297 aa)
  nicotinate beta-D-ribonucleotide + CO2 + diphosphate = quinolinate + 5-phospho-alpha-D-ribose 1-diphosphate + 2 H(+)
- PncB, Nicotinate phosphoribosyltransferase (COG1488; EC 6.3.4.21): b0931 (NP_415451.1, 400 aa)
  5-phospho-alpha-D-ribose 1-diphosphate + nicotinate + ATP + H2O = nicotinate beta-D-ribonucleotide + ADP + phosphate + diphosphate
- NadD, Nicotinate mononucleotide adenylyltransferase (COG1057; EC 2.7.7.18): b0639 (NP_415172.1, 213 aa)
  nicotinate beta-D-ribonucleotide + ATP + H(+) = deamido-NAD(+) + diphosphate
- NadE, NAD+ synthase (COG0171; EC 6.3.1.5): b1740 (NP_416254.1, 275 aa)
  deamido-NAD(+) + NH4(+) + ATP = AMP + diphosphate + NAD(+) + H(+)
- NadR, Nicotinamide mononucleotide adenylyltransferase (COG1056; EC 2.7.7.1): b4390 (NP_418807.4, 410 aa)
  beta-nicotinamide D-ribonucleotide + ATP + H(+) = diphosphate + NAD(+)
- PncC, Nicotinamide mononucleotide deamidase (COG1546; EC 3.5.1.42): b1537 (NP_416055.1, 172 aa), b2700 (NP_417180.1, 165 aa)
  beta-nicotinamide D-ribonucleotide + H2O = nicotinate beta-D-ribonucleotide + NH4(+)
- NadR3, Ribosylnicotinamide kinase (COG3172; EC 2.7.1.22): b4390 (NP_418807.4, 410 aa)
  beta-nicotinamide D-riboside + ATP = beta-nicotinamide D-ribonucleotide + ADP + H(+)
